# Protein biosynthesis > translation initiation > mRNA loading > RNA-cap-binding factor (4EHP)

Organism: Selaginella moellendorffii
Source: MapMan bin assignment (PLAZA 5.0)

Genes assigned to this bin (1):
- SMO201G0086

Identifier: 17.4.2.6
Parent bin: Protein biosynthesis > translation initiation > mRNA loading
